Organism: Zygosaccharomyces rouxii. Proteins placed by automatic annotation (unreviewed entries).

Sub-pathway: sulfite from sulfate
Step 1 of 3: sulfate adenylyltransferase (EC 2.7.7.4). Genes: MET3 (ZYRO0G11990g, C5E0E3)
  sulfate + ATP + H(+) = adenosine 5'-phosphosulfate + diphosphate [RHEA:18133]
Step 2 of 3: adenylyl-sulfate kinase (EC 2.7.1.25). Genes: ZYRO0B01474g (C5DQM3)
  adenosine 5'-phosphosulfate + ATP = 3'-phosphoadenylyl sulfate + ADP + H(+) [RHEA:24152]

Pathway: hydrogen sulfide biosynthesis (sulfur metabolism) in Zygosaccharomyces rouxii.
